Lipid metabolism > fatty acid biosynthesis > acetyl-CoA carboxylation > polymeric acetyl-CoA carboxylase complex > BC-BCCP-BADC subcomplex > biotin carboxyl carrier subunit (BCCP)
Brassica rapa, MapMan bin assignment (PLAZA 5.0)

Identifier: 5.1.3.2.3.2
Parent bin: Lipid metabolism > fatty acid biosynthesis > acetyl-CoA carboxylation > polymeric acetyl-CoA carboxylase complex > BC-BCCP-BADC subcomplex

Genes assigned to this bin (4):
BraA02t05321Z, BraA03t10042Z, BraA03t10102Z, BraA10t44410Z
